Organism: Asparagus officinalis
Source: MapMan bin assignment (PLAZA 5.0)

Arsenate reductase (2):
evm.TU.AsparagusV1_04.1323.V1.1, evm.TU.AsparagusV1_10.1532.V1.1

Arsenate reductase (2):
evm.TU.AsparagusV1_01.1119.V1.1, evm.TU.AsparagusV1_04.2151.V1.1

Glutathione-mediated detoxification (5):
evm.TU.AsparagusV1_05.123.V1.1, evm.TU.AsparagusV1_05.414.V1.1, evm.TU.AsparagusV1_05.431.V1.1, evm.TU.AsparagusV1_05.438.V1.1, evm.TU.AsparagusV1_Unassigned.729.V1.1

Vacuolar sequestration (1):
evm.TU.AsparagusV1_06.10.V1.1

MapMan bin: External stimuli response > toxic compounds > arsenic
Identifier: 26.7.2
Parent bin: External stimuli response > toxic compounds
Child terms with annotated genes: External stimuli response > toxic compounds > arsenic > arsenate reductase (ACR2) (2); External stimuli response > toxic compounds > arsenic > arsenate reductase (HAC) (2); External stimuli response > toxic compounds > arsenic > glutathione-mediated detoxification (5); External stimuli response > toxic compounds > arsenic > vacuolar sequestration (1)
